Organism: Lotus japonicus
Source: MapMan bin assignment (PLAZA 5.0)

Genes assigned to this bin (20):
Lj2g0015222, Lj6g0023035, Lj1g0000486, Lj5g0002060, Lj2g0004378, Lj5g0022130, Lj4g0005471, Lj1g0002477, Lj6g0025784, Lj2g0025894, Lj6g0011932, Lj4g0000076, Lj2g0024183, Lj6g0025138, Lj1g0016163, Lj4g0013916, Lj3g0015526, Lj1g0018319, Lj1g0010155, Lj2g0024816

MapMan bin: Cell wall organisation > pectin > modification and degradation > pectate lyase
Identifier: 21.3.5.2
Parent bin: Cell wall organisation > pectin > modification and degradation
